# Protein translocation > mitochondrion

Organism: Solanum lycopersicum
Source: MapMan bin assignment (MapMan store resource 539)

Protein translocation > mitochondrion > outer mitochondrion membrane TOM translocation system (11):
- Solyc07g015970
- LOC101260483 (mitochondrial import receptor subunit TOM6 homolog)
- LOC101245431 (mitochondrial import receptor subunit TOM9-2)
- LOC101244043 (outer envelope protein 64, mitochondrial)
- LOC101254390 (mitochondrial import receptor subunit TOM40-1)
- LOC101268045 (mitochondrial import receptor subunit TOM20)
- Solyc03g150155
- LOC101262530 (mitochondrial import receptor subunit TOM40-1)
- LOC101247783 (mitochondrial import receptor subunit TOM20)
- Solyc05g047390
- LOC101262117 (mitochondrial import receptor subunit TOM9-2)

Protein translocation > mitochondrion > inner mitochondrion membrane TIM translocation system (18):
- LOC101244620 (heat shock 70 kDa protein, mitochondrial)
- LOC101246149 (mitochondrial import inner membrane translocase subunit TIM14-3-like)
- LOC101248566 (mitochondrial import inner membrane translocase subunit PAM16 like 2-like)
- LOC101248805 (probable mitochondrial import inner membrane translocase subunit TIM21)
- LOC101251044 (outer envelope pore protein 16-3, chloroplastic/mitochondrial)
- LOC101251102 (mitochondrial import inner membrane translocase subunit TIM17-2)
- LOC101251332 (mitochondrial import inner membrane translocase subunit TIM44-2)
- LOC101252892 (mitochondrial import inner membrane translocase subunit PAM16 like 2)
- LOC101254748 (mitochondrial import inner membrane translocase subunit TIM14-1)
- LOC101255026 (mitochondrial import inner membrane translocase subunit TIM14-2)
- LOC101255437 (mitochondrial import inner membrane translocase subunit TIM50)
- LOC101258028 (mitochondrial import inner membrane translocase subunit TIM17-2)
- LOC101258443 (mitochondrial import inner membrane translocase subunit TIM23-2)
- LOC101259654 (mitochondrial import inner membrane translocase subunit tim16-like)
- LOC101261307 (mitochondrial import inner membrane translocase subunit TIM23-1)
- LOC101267273 (heat shock 70 kDa protein, mitochondrial)
- Solyc08g069210
- Solyc10g024350

Protein translocation > mitochondrion > outer mitochondrion membrane SAM insertion system (2):
- LOC101245773 (metaxin-related protein)
- LOC101261115 (uncharacterized LOC101261115)

Protein translocation > mitochondrion > inner mitochondrion membrane TIM22 insertion system (8):
LOC101246808 LOC101248641 LOC101255048 LOC101258291 LOC101266130 Solyc06g005840 Solyc08g048070 TIM10

Protein translocation > mitochondrion > inner mitochondrion membrane presequence-dependent insertion system (2):
LOC101259463, Solyc08g082290

Protein translocation > mitochondrion > inner mitochondrion membrane Tat translocation system (15):
- LOC101255736 (uncharacterized LOC101255736)
- LOC101261162 (sec-independent protein translocase protein TATA, chloroplastic)
- Solyc00g500168
- Solyc00g500237
- Solyc00g500346
- Solyc00g500357
- Solyc03g013380
- Solyc04g049250
- Solyc04g080950
- Solyc05g023960
- Solyc05g023970
- Solyc10g062060
- Solyc10g062070
- Solyc12g035750
- yp_009430459.1

Identifier: 23.2
Parent bin: Protein translocation
Child terms with annotated genes: Protein translocation > mitochondrion > outer mitochondrion membrane TOM translocation system (11); Protein translocation > mitochondrion > inner mitochondrion membrane TIM translocation system (18); Protein translocation > mitochondrion > outer mitochondrion membrane SAM insertion system (2); Protein translocation > mitochondrion > inner mitochondrion membrane TIM22 insertion system (8); Protein translocation > mitochondrion > inner mitochondrion membrane presequence-dependent insertion system (2); Protein translocation > mitochondrion > inner mitochondrion membrane Tat translocation system (15)
